Pathway: Histidine metabolism - Mycolicibacterium aubagnense
KEGG pathway maub00340
Organism: Mycolicibacterium aubagnense (Prokaryotes > Bacteria > Actinomycetota > Mycolicibacterium)
Projected from a reference pathway through KEGG orthologs, so not all of it need apply to this organism.
Only part of this genome's gene assignments is listed here.
Class: Metabolism > Amino acid metabolism

## Histidine biosynthesis, PRPP => histidine (module M00026, complete in this genome)
1) 5-Phospho-alpha-D-ribose 1-diphosphate <=> 1-(5-Phospho-D-ribosyl)-ATP. 1-(5-Phospho-D-ribosyl)-ATP + Diphosphate <=> ATP + 5-Phospho-alpha-D-ribose 1-diphosphate (R01071, EC 2.4.2.17). Catalysed by ATP phosphoribosyltransferase: hisG (MAUB_53000).
2) 1-(5-Phospho-D-ribosyl)-ATP => Phosphoribosyl-AMP. 1-(5-Phospho-D-ribosyl)-ATP + H2O <=> Phosphoribosyl-AMP + Diphosphate (R04035, EC 3.6.1.31). Catalysed by phosphoribosyl-ATP pyrophosphohydrolase: hisE (MAUB_52990).
3) Phosphoribosyl-AMP => 5-(5-Phospho-D-ribosylaminoformimino)-1-(5-phosphoribosyl)-imidazole-4-carboxamide. Phosphoribosyl-AMP + H2O <=> 5-(5-Phospho-D-ribosylaminoformimino)-1-(5-phosphoribosyl)-imidazole-4-carboxamide (R04037, EC 3.5.4.19). Catalysed by phosphoribosyl-AMP cyclohydrolase: hisI (MAUB_10660).
4) 5-(5-Phospho-D-ribosylaminoformimino)-1-(5-phosphoribosyl)-imidazole-4-carboxamide <=> N-(5'-Phospho-D-1'-ribulosylformimino)-5-amino-1-(5''-phospho-D-ribosyl)-4-imidazolecarboxamide (R04640, EC 5.3.1.16). Catalysed by phosphoribosyl isomerase A: priA_2 (MAUB_10690).
5) N-(5'-Phospho-D-1'-ribulosylformimino)-5-amino-1-(5''-phospho-D-ribosyl)-4-imidazolecarboxamide => D-erythro-1-(Imidazol-4-yl)glycerol 3-phosphate. N-(5'-Phospho-D-1'-ribulosylformimino)-5-amino-1-(5''-phospho-D-ribosyl)-4-imidazolecarboxamide + L-Glutamine <=> D-erythro-1-(Imidazol-4-yl)glycerol 3-phosphate + 1-(5'-Phosphoribosyl)-5-amino-4-imidazolecarboxamide + L-Glutamate (R04558, EC 4.3.2.10). Catalysed by imidazole glycerol-phosphate synthase subunit HisF: hisF (MAUB_10670); imidazole glycerol-phosphate synthase subunit HisH: hisH (MAUB_10700).
6) D-erythro-1-(Imidazol-4-yl)glycerol 3-phosphate => 3-(Imidazol-4-yl)-2-oxopropyl phosphate. D-erythro-1-(Imidazol-4-yl)glycerol 3-phosphate <=> 3-(Imidazol-4-yl)-2-oxopropyl phosphate + H2O (R03457, EC 4.2.1.19). Catalysed by imidazoleglycerol-phosphate dehydratase: hisB (MAUB_10710).
7) 3-(Imidazol-4-yl)-2-oxopropyl phosphate <=> L-Histidinol phosphate. Reaction R03243.
8) L-Histidinol phosphate => L-Histidinol. L-Histidinol phosphate + H2O <=> L-Histidinol + Orthophosphate (R03013, EC 3.1.3.15). Catalysed by histidinol-phosphatase: MAUB_14540.
9) L-Histidinol => L-Histidinal. L-Histidinol + NAD+ <=> L-Histidinal + NADH + H+ (R03012, EC 1.1.1.23). Catalysed by histidinol dehydrogenase: hisD (MAUB_10730).
10) L-Histidinal => L-Histidine. L-Histidinal + H2O + NAD+ <=> L-Histidine + NADH + H+ (R01163, EC 1.1.1.23). Catalysed by histidinol dehydrogenase: hisD.

## Ergothioneine biosynthesis, bacteria, histidine => ergothioneine (module M01062, complete in this genome)
1) L-Glutamate + L-Cysteine => gamma-L-Glutamyl-L-cysteine. ATP + L-Glutamate + L-Cysteine <=> ADP + Orthophosphate + gamma-L-Glutamyl-L-cysteine (R00894, EC 6.3.2.2). Catalysed by glutamate---cysteine ligase: egtA (MAUB_28620).
2) New starting compound: L-Histidine => Hercynine. L-Histidine + 3 S-Adenosyl-L-methionine + H+ <=> Hercynine + 3 S-Adenosyl-L-homocysteine (R01169, EC 2.1.1.44). Catalysed by L-histidine Nalpha-methyltransferase: egtD (MAUB_28590).
3) gamma-L-Glutamyl-L-cysteine + Hercynine => gamma-L-Glutamyl-S-(hercyn-2-yl)-L-cysteine S-oxide. Hercynine + gamma-L-Glutamyl-L-cysteine + Oxygen <=> gamma-L-Glutamyl-S-(hercyn-2-yl)-L-cysteine S-oxide + H2O (R11013, EC 1.14.99.50). Catalysed by gamma-glutamyl hercynylcysteine S-oxide synthase: egtB (MAUB_28610).
4) gamma-L-Glutamyl-S-(hercyn-2-yl)-L-cysteine S-oxide => S-(Hercyn-2-yl)-L-cysteine S-oxide. gamma-L-Glutamyl-S-(hercyn-2-yl)-L-cysteine S-oxide + H2O <=> S-(Hercyn-2-yl)-L-cysteine S-oxide + L-Glutamate (R11021, EC 3.5.1.118). Catalysed by gamma-glutamyl hercynylcysteine S-oxide hydrolase: egtC (MAUB_28600).
5) S-(Hercyn-2-yl)-L-cysteine S-oxide => Ergothioneine. S-(Hercyn-2-yl)-L-cysteine S-oxide + Reduced acceptor <=> Ergothioneine + Pyruvate + Ammonia + Acceptor (R11023, EC 4.4.1.36). Catalysed by hercynylcysteine S-oxide lyase: egtE (MAUB_28580).

## Further reactions
* Imidazole-4-acetaldehyde => Imidazole-4-acetate. Imidazole-4-acetaldehyde + NAD+ + H2O <=> Imidazole-4-acetate + NADH + H+ (R04065, EC 1.2.1.3). Catalysed by aldehyde dehydrogenase (NAD+): MAUB_11260, MAUB_12470, MAUB_12720, MAUB_12810, MAUB_34970, MAUB_36110, MAUB_38920, MAUB_40920.
* N-Methylhistamine => Methylimidazole acetaldehyde. N-Methylhistamine + H2O + Oxygen <=> Methylimidazole acetaldehyde + Ammonia + Hydrogen peroxide (R04674, EC 1.4.3.4). Catalysed by monoamine oxidase: MAUB_32490.

## Modules complete in this genome
* Histidine biosynthesis, PRPP => histidine (M00026)
* Ergothioneine biosynthesis, bacteria, histidine => ergothioneine (M01062)
